# Glycolysis / Gluconeogenesis - Moraxella canis
KEGG pathway mcah00010
Organism: Moraxella canis (Prokaryotes > Bacteria > other Gammaproteobacteria > Moraxella)
Derived from the reference map by orthology, which does not show that the pathway is active here.
Class: Metabolism > Carbohydrate metabolism

Glycolysis is the process of converting glucose into pyruvate and generating small amounts of ATP (energy) and NADH (reducing power). It is a central pathway that produces important precursor metabolites: six-carbon compounds of glucose-6P and fructose-6P and three-carbon compounds of glycerone-P, glyceraldehyde-3P, glycerate-3P, phosphoenolpyruvate, and pyruvate. Acetyl-CoA, another important precursor metabolite, is produced by oxidative decarboxylation of pyruvate. When the enzyme genes of this pathway are examined in completely sequenced genomes, the reaction steps of three-carbon compounds from glycerone-P to pyruvate form a conserved core module, which is found in almost all organisms and which sometimes contains operon structures in bacterial genomes. Gluconeogenesis is a synthesis pathway of glucose from noncarbohydrate precursors. It is essentially a reversal of glycolysis with minor variations of alternative paths.

[Gluconeogenesis, oxaloacetate => fructose-6P (module M00003, complete in this genome)]
(1) Oxaloacetate => Phosphoenolpyruvate. GTP + Oxaloacetate <=> GDP + Phosphoenolpyruvate + CO2 (R00431, EC 4.1.1.32). Catalysed by phosphoenolpyruvate carboxykinase (GTP): U0021_00460. Alternatively: ITP + Oxaloacetate <=> IDP + Phosphoenolpyruvate + CO2 (R00726, EC 4.1.1.32). Catalysed by phosphoenolpyruvate carboxykinase (GTP): U0021_00460.
(2) Phosphoenolpyruvate <=> 2-Phospho-D-glycerate. 2-Phospho-D-glycerate <=> Phosphoenolpyruvate + H2O (R00658, EC 4.2.1.11). Catalysed by enolase 1/2/3: eno (U0021_01990).
(3) 2-Phospho-D-glycerate <=> 3-Phospho-D-glycerate (R01518, EC 5.4.2.12). Catalysed by 2,3-bisphosphoglycerate-independent phosphoglycerate mutase: gpmI (U0021_00780).
(4) 3-Phospho-D-glycerate <=> 3-Phospho-D-glyceroyl phosphate. ATP + 3-Phospho-D-glycerate <=> ADP + 3-Phospho-D-glyceroyl phosphate (R01512, EC 2.7.2.3). Catalysed by phosphoglycerate kinase: U0021_00615.
(5) 3-Phospho-D-glyceroyl phosphate <=> D-Glyceraldehyde 3-phosphate. D-Glyceraldehyde 3-phosphate + Orthophosphate + NAD+ <=> 3-Phospho-D-glyceroyl phosphate + NADH + H+ (R01061, EC 1.2.1.12). Catalysed by glyceraldehyde 3-phosphate dehydrogenase (phosphorylating): U0021_01560, U0021_08325.
(6) D-Glyceraldehyde 3-phosphate <=> Glycerone phosphate (R01015, EC 5.3.1.1). Catalysed by triosephosphate isomerase (TIM): tpiA (U0021_04220).
(7) Glycerone phosphate + D-Glyceraldehyde 3-phosphate <=> D-Fructose 1,6-bisphosphate. D-Fructose 1,6-bisphosphate <=> Glycerone phosphate + D-Glyceraldehyde 3-phosphate (R01068, EC 4.1.2.13). Catalysed by fructose-bisphosphate aldolase, class II: fba (U0021_00605).
(8) D-Fructose 1,6-bisphosphate => D-Fructose 6-phosphate. D-Fructose 1,6-bisphosphate + H2O <=> D-Fructose 6-phosphate + Orthophosphate (R00762, EC 3.1.3.11). Catalysed by fructose-1,6-bisphosphatase I: U0021_07070.

[Pyruvate oxidation, pyruvate => acetyl-CoA (module M00307, complete in this genome)]
(1) Pyruvate + Thiamin diphosphate => 2-(alpha-Hydroxyethyl)thiamine diphosphate. Pyruvate + Thiamin diphosphate <=> 2-(alpha-Hydroxyethyl)thiamine diphosphate + CO2 (R00014, EC 1.2.4.1). Catalysed by pyruvate dehydrogenase E1 component: aceE (U0021_00005).
(2) 2-(alpha-Hydroxyethyl)thiamine diphosphate + Enzyme N6-(lipoyl)lysine <=> [Dihydrolipoyllysine-residue acetyltransferase] S-acetyldihydrolipoyllysine + Thiamin diphosphate (R03270, EC 1.2.4.1). Catalysed by pyruvate dehydrogenase E1 component: aceE.
(3) [Dihydrolipoyllysine-residue acetyltransferase] S-acetyldihydrolipoyllysine <=> Acetyl-CoA + Enzyme N6-(dihydrolipoyl)lysine. Acetyl-CoA + Enzyme N6-(dihydrolipoyl)lysine <=> CoA + [Dihydrolipoyllysine-residue acetyltransferase] S-acetyldihydrolipoyllysine (R02569, EC 2.3.1.12). Catalysed by pyruvate dehydrogenase E2 component (dihydrolipoyllysine-residue acetyltransferase): U0021_00010.
* Alternative to steps 1-3: Pyruvate => Acetyl-CoA. Pyruvate + CoA + NAD+ <=> Acetyl-CoA + CO2 + NADH + H+ (R00209, EC 1.2.1.104). Catalysed by pyruvate dehydrogenase E1 component: aceE; dihydrolipoyl dehydrogenase: lpdA (U0021_05335); pyruvate dehydrogenase E2 component (dihydrolipoyllysine-residue acetyltransferase): U0021_00010.
(4) Enzyme N6-(dihydrolipoyl)lysine <=> Enzyme N6-(lipoyl)lysine. Enzyme N6-(dihydrolipoyl)lysine + NAD+ <=> Enzyme N6-(lipoyl)lysine + NADH + H+ (R07618, EC 1.8.1.4). Catalysed by dihydrolipoyl dehydrogenase: lpdA.

[Further reactions]
* alpha-D-Glucose 6-phosphate <=> D-Fructose 6-phosphate (R13199, EC 5.3.1.9). Catalysed by glucose-6-phosphate isomerase: pgi (U0021_04350).
* alpha-D-Glucose 6-phosphate <=> beta-D-Glucose 6-phosphate (R02739, EC 5.3.1.9). Catalysed by glucose-6-phosphate isomerase: pgi.
* alpha-D-Glucose 6-phosphate <=> beta-D-Fructose 6-phosphate (R02740, EC 5.3.1.9). Catalysed by glucose-6-phosphate isomerase: pgi.
* Pyruvate <=> Phosphoenolpyruvate. ATP + Pyruvate + H2O <=> AMP + Phosphoenolpyruvate + Orthophosphate (R00199, EC 2.7.9.2). Catalysed by pyruvate, water dikinase: ppsA (U0021_00985).
* Acetaldehyde <=> Acetate. Acetaldehyde + NAD+ + H2O <=> Acetate + NADH + H+ (R00710, EC 1.2.1.3). Catalysed by aldehyde dehydrogenase (NAD+): U0021_09125.
* Acetaldehyde <=> Acetate. Acetaldehyde + NADP+ + H2O <=> Acetate + NADPH + H+ (R00711, EC 1.2.1.-). Catalysed by aldehyde dehydrogenase: U0021_07890.
* Ethanol <=> Acetaldehyde. Ethanol + NAD+ <=> Acetaldehyde + NADH + H+ (R00754, EC 1.1.1.1). Catalysed by S-(hydroxymethyl)glutathione dehydrogenase / alcohol dehydrogenase: U0021_07300; alcohol dehydrogenase: U0021_03605.

[Compounds on the reference map, across all species]
Pyruvate; Acetyl-CoA; D-Glucose; Acetate; Oxaloacetate; Thiamin diphosphate; Phosphoenolpyruvate; Acetaldehyde; D-Fructose 6-phosphate; D-Glucose 1-phosphate; Glycerone phosphate; D-Glyceraldehyde 3-phosphate; (S)-Lactate; 3-Phospho-D-glycerate; beta-D-Glucose; 3-Phospho-D-glyceroyl phosphate; alpha-D-Glucose; D-Fructose 1,6-bisphosphate; Ethanol; 2-Phospho-D-glycerate; alpha-D-Glucose 6-phosphate; 2,3-Bisphospho-D-glycerate; beta-D-Glucose 6-phosphate; Salicin; 2-(alpha-Hydroxyethyl)thiamine diphosphate; Arbutin; Arbutin 6-phosphate; Salicin 6-phosphate; Enzyme N6-(lipoyl)lysine; Enzyme N6-(dihydrolipoyl)lysine; [Dihydrolipoyllysine-residue acetyltransferase] S-acetyldihydrolipoyllysine

[Modules complete in this genome]
* Gluconeogenesis, oxaloacetate => fructose-6P (M00003)
* Pyruvate oxidation, pyruvate => acetyl-CoA (M00307)

[Related pathways]
* Citrate cycle (TCA cycle); Pentose phosphate pathway; Starch and sucrose metabolism; Pyruvate metabolism; Propanoate metabolism; Carbon fixation by Calvin cycle
